Pyruvate metabolism in Flavobacterium frigidarium
Subsystem of Flavobacterium_frigidarium_A3_bc50_testmultiplegenomes (TheMEMOLab/SalmonMicrobialGenomeAtlas_SMGA), a genome-scale metabolic model of Flavobacterium frigidarium. It holds 5 reactions and 6 genes.
The model file names no subsystems; reactions are grouped by the subsystem or pathway that their identifiers have in BiGG, VMH, KEGG or MetaCyc, so a group may be only a fragment of its pathway.

1. S Malate NADP plus oxidoreductaseoxaloacetate decarboxylating (R_rxn00161), EC 1.1.1.40
   NADP+ + L-Malate → Pyruvate + CO2 + NADPH  (cytosol)
   Genes: Flavobacterium_frigidarium_A3_bc50__testmultiplegenomes.RAST.CDS.3037

2. Lactate NAD plus oxidoreductase (R_rxn00500), EC 1.1.1.28
   NAD+ + D-Lactate ⇌ H+ + Pyruvate + NADH  (cytosol)
   Genes: Flavobacterium_frigidarium_A3_bc50__testmultiplegenomes.RAST.CDS.851

3. S Malate acceptor oxidoreductase (R_rxn00935), EC 1.1.5.4
   H+ + FAD + L-Malate ⇌ Oxaloacetate + FADH2  (cytosol)
   Genes: Flavobacterium_frigidarium_A3_bc50__testmultiplegenomes.RAST.CDS.2442

4. phosphate oxaloacetate carboxy lyase adding phosphatephosphoenolpyruvate forming (R_rxn00251), EC 4.1.1.31
   H+ + Phosphate + Oxaloacetate ⇌ H2O + CO2 + Phosphoenolpyruvate  (cytosol)
   Genes: Flavobacterium_frigidarium_A3_bc50__testmultiplegenomes.RAST.CDS.1880

5. S lactaldehyde NAD plus oxidoreductase (R_rxn01053), EC 1.2.1.-, 1.2.1.21, 1.2.1.22
   H2O + NAD+ + L-Lactaldehyde ⇌ 2 H+ + NADH + L-Lactate  (cytosol)
   Genes: Flavobacterium_frigidarium_A3_bc50__testmultiplegenomes.RAST.CDS.57 or Flavobacterium_frigidarium_A3_bc50__testmultiplegenomes.RAST.CDS.1586

Genes: Flavobacterium_frigidarium_A3_bc50__testmultiplegenomes.RAST.CDS.3037, Flavobacterium_frigidarium_A3_bc50__testmultiplegenomes.RAST.CDS.1880, Flavobacterium_frigidarium_A3_bc50__testmultiplegenomes.RAST.CDS.851, Flavobacterium_frigidarium_A3_bc50__testmultiplegenomes.RAST.CDS.2442, Flavobacterium_frigidarium_A3_bc50__testmultiplegenomes.RAST.CDS.57, Flavobacterium_frigidarium_A3_bc50__testmultiplegenomes.RAST.CDS.1586